Cysteine biosynthesis in Woeseia oceani XK5

Genome GCF_001677435.1 (Gammaproteobacteria); 6 of 8 orthologous groups present.

- MET3, Sulfate adenylyltransferase small subunit (COG2046; EC 2.7.7.4): BA177_RS13060 (WP_068616891.1, 571 aa)
  sulfate + ATP + H(+) = adenosine 5'-phosphosulfate + diphosphate
- CysC, Adenylylsulfate kinase (COG0529; EC 2.7.1.25): BA177_RS13060 (WP_068616891.1, 571 aa)
  adenosine 5'-phosphosulfate + ATP = 3'-phosphoadenylyl sulfate + ADP + H(+)
- CysH, Phosphoadenylyl sulfate (PAPS) reductase (COG0175; EC 1.8.4.8): BA177_RS13550 (WP_082990113.1, 262 aa), BA177_RS13910 (WP_068617176.1, 278 aa)
  [thioredoxin]-disulfide + sulfite + adenosine 3',5'-bisphosphate + 2 H(+) = [thioredoxin]-dithiol + 3'-phosphoadenylyl sulfate
- CysJ, Sulfite reductase alpha subunit (flavoprotein) (COG0369; EC 1.8.1.2): BA177_RS13560 (WP_068617074.1, 588 aa)
  hydrogen sulfide + 3 NADP(+) + 3 H2O = sulfite + 3 NADPH + 4 H(+)
- CysI, Sulfite reductase beta subunit (hemoprotein) (COG0155; EC 1.8.1.2): BA177_RS13555 (WP_068617072.1, 558 aa)
  hydrogen sulfide + 3 NADP(+) + 3 H2O = sulfite + 3 NADPH + 4 H(+)
- CysK, Cysteine synthase (COG0031; EC 2.5.1.47): BA177_RS03025 (WP_068612674.1, 318 aa), BA177_RS12540 (WP_068616701.1, 454 aa)
  O-acetyl-L-serine + hydrogen sulfide = L-cysteine + acetate
Not found in this genome: CysN (COG2895), CysE (COG1045)
